Pectin degradation in Pontibacter qinzhouensis

Class: Glycan metabolism. Proteins placed by automatic annotation (unreviewed entries).

Sub-pathway: 2-dehydro-3-deoxy-D-gluconate from pectin
Step 1 of 5: pectinesterase (EC 3.1.1.11). Genes: FVR03_15535 (A0A5C8JI44), FVR03_07060 (A0A5C8KBJ0)
  [(1->4)-alpha-D-galacturonosyl methyl ester](n) + n H2O = [(1->4)-alpha-D-galacturonosyl](n) + n methanol + n H(+) [RHEA:22380]
Step 4 of 5: 5-dehydro-4-deoxy-D-glucuronate isomerase (EC 5.3.1.17). Genes: kduI (FVR03_09620, A0A5C8K7R2)
  5-dehydro-4-deoxy-D-glucuronate = 3-deoxy-D-glycero-2,5-hexodiulosonate [RHEA:23896]
